Organism: Paracoccidioides brasiliensis. Proteins placed by automatic annotation (unreviewed entries).

Sub-pathway: (R)-mevalonate from acetyl-CoA
Step 3 of 3: hydroxymethylglutaryl-CoA reductase (NADPH) (EC 1.1.1.34). Genes: PADG_07596 (C1GK10)
  (R)-mevalonate + 2 NADP(+) + CoA = (3S)-3-hydroxy-3-methylglutaryl-CoA + 2 NADPH + 2 H(+) [RHEA:15989]

Pathway: (R)-mevalonate biosynthesis (metabolic intermediate biosynthesis) in Paracoccidioides brasiliensis.
